Fatty acid oxidation in Enterobacter ludwigii UW5
Subsystem of AGORA2 Enterobacter ludwigii UW5, a genome-scale metabolic model of Enterobacter ludwigii UW5, version 2.01. It holds 9 reactions and 10 genes.

1. acetyl-CoA C-acyltransferase (butanoyl-CoA) (r), EC 2.3.1.16
   Acetyl-CoA + Butanoyl-CoA <-> 3-Oxohexanoyl-CoA + Coenzyme A  (cytosol)
   Genes: (Enterobacter_ludwigii_UW5__.RAST.CDS.4170 or Enterobacter_ludwigii_UW5__.RAST.CDS.455 or Enterobacter_ludwigii_UW5__.RAST.CDS.204 or Enterobacter_ludwigii_UW5__.RAST.CDS.3735 or Enterobacter_ludwigii_UW5__.RAST.CDS.2381) or (Enterobacter_ludwigii_UW5__.RAST.CDS.204 or Enterobacter_ludwigii_UW5__.RAST.CDS.455 or Enterobacter_ludwigii_UW5__.RAST.CDS.4170 or Enterobacter_ludwigii_UW5__.RAST.CDS.2381 or Enterobacter_ludwigii_UW5__.RAST.CDS.3735)

2. acetyl-CoA C-acyltransferase (hexanoyl-CoA) (r), EC 2.3.1.16
   Acetyl-CoA + Hexanoyl-CoA (n-C6:0CoA) <-> 3-Oxooctanoyl-CoA + Coenzyme A  (cytosol)
   Genes: Enterobacter_ludwigii_UW5__.RAST.CDS.204 or Enterobacter_ludwigii_UW5__.RAST.CDS.4170 or Enterobacter_ludwigii_UW5__.RAST.CDS.455 or Enterobacter_ludwigii_UW5__.RAST.CDS.2381 or Enterobacter_ludwigii_UW5__.RAST.CDS.3735

3. acetyl-CoA C-acyltransferase (octanoyl-CoA) (r), EC 2.3.1.16
   Acetyl-CoA + Octanoyl-CoA (n-C8:0CoA) <-> 3-Oxodecanoyl-CoA + Coenzyme A  (cytosol)
   Genes: Enterobacter_ludwigii_UW5__.RAST.CDS.3735 or Enterobacter_ludwigii_UW5__.RAST.CDS.2381 or Enterobacter_ludwigii_UW5__.RAST.CDS.4170 or Enterobacter_ludwigii_UW5__.RAST.CDS.455 or Enterobacter_ludwigii_UW5__.RAST.CDS.204

4. acetyl-CoA C-acyltransferase (decanoyl-CoA) (r), EC 2.3.1.16
   Acetyl-CoA + Decanoyl-CoA (n-C10:0CoA) <-> 3-Oxododecanoyl-CoA + Coenzyme A  (cytosol)
   Genes: Enterobacter_ludwigii_UW5__.RAST.CDS.455 or Enterobacter_ludwigii_UW5__.RAST.CDS.4170 or Enterobacter_ludwigii_UW5__.RAST.CDS.204 or Enterobacter_ludwigii_UW5__.RAST.CDS.3735 or Enterobacter_ludwigii_UW5__.RAST.CDS.2381

5. acetyl-CoA C-acyltransferase (dodecanoyl-CoA) (r), EC 2.3.1.16
   Acetyl-CoA + Dodecanoyl-CoA (n-C12:0CoA) <-> 3-Oxotetradecanoyl-CoA + Coenzyme A  (cytosol)
   Genes: Enterobacter_ludwigii_UW5__.RAST.CDS.3735 or Enterobacter_ludwigii_UW5__.RAST.CDS.2381 or Enterobacter_ludwigii_UW5__.RAST.CDS.455 or Enterobacter_ludwigii_UW5__.RAST.CDS.4170 or Enterobacter_ludwigii_UW5__.RAST.CDS.204

6. acetyl-CoA C-acyltransferase (tetradecanoyl-CoA) (r), EC 2.3.1.16
   Acetyl-CoA + Tetradecanoyl-CoA (n-C14:0CoA) <-> 3-oxopalmitoyl-CoA(4-) + Coenzyme A  (cytosol)
   Genes: Enterobacter_ludwigii_UW5__.RAST.CDS.455 or Enterobacter_ludwigii_UW5__.RAST.CDS.4170 or Enterobacter_ludwigii_UW5__.RAST.CDS.204 or Enterobacter_ludwigii_UW5__.RAST.CDS.3735 or Enterobacter_ludwigii_UW5__.RAST.CDS.2381

7. Acetyl Coenzyme A Carboxylase, EC 6.4.1.2
   Acetyl-CoA + ATP + Bicarbonate -> ADP + proton + Malonyl-CoA + hydrogenphosphate  (cytosol)
   Genes: Enterobacter_ludwigii_UW5__.RAST.CDS.3410

8. Malonyl Coenzyme A-Acp Transacylase, EC 2.3.1.85
   acyl carrier protein + Malonyl-CoA <-> Coenzyme A + Malonyl-[acyl-carrier protein]  (cytosol)
   Genes: Enterobacter_ludwigii_UW5__.RAST.CDS.17 or Enterobacter_ludwigii_UW5__.RAST.CDS.2149

9. Acetyl Coenzyme A Acp Transacylase, EC 2.3.1.38
   acyl carrier protein + Acetyl-CoA <-> Acetyl-ACP + Coenzyme A  (cytosol)
   Genes: Enterobacter_ludwigii_UW5__.RAST.CDS.2148 and Enterobacter_ludwigii_UW5__.RAST.CDS.2152

Genes: Enterobacter_ludwigii_UW5__.RAST.CDS.4170, Enterobacter_ludwigii_UW5__.RAST.CDS.455, Enterobacter_ludwigii_UW5__.RAST.CDS.204, Enterobacter_ludwigii_UW5__.RAST.CDS.3735, Enterobacter_ludwigii_UW5__.RAST.CDS.2381, Enterobacter_ludwigii_UW5__.RAST.CDS.3410, Enterobacter_ludwigii_UW5__.RAST.CDS.2148, Enterobacter_ludwigii_UW5__.RAST.CDS.2152, Enterobacter_ludwigii_UW5__.RAST.CDS.17, Enterobacter_ludwigii_UW5__.RAST.CDS.2149